Phytohormone action > abscisic acid > perception and signalling > signal transducer (SDIR1)
Cenchrus purpureus, MapMan bin assignment (PLAZA 5.0)

Identifier: 11.1.2.5
Parent bin: Phytohormone action > abscisic acid > perception and signalling

Genes assigned to this bin (2):
- GWHGAORA027083
- GWHGAORA055433
